Organism: Solanum tuberosum
Source: MapMan bin assignment (Mercator4 v7, UniTato)

Genes assigned to this bin (2):
- PGSC0003DMG400015318
- Sotub12g005590

MapMan bin: 26 > 8 > 1 > 1 > 2
Identifier: 26.8.1.1.2
Parent bin: 26 > 8 > 1 > 1
